Myo-inositol biosynthesis in Tilletia indica

Class: Polyol metabolism. Proteins placed by automatic annotation (unreviewed entries).

Sub-pathway: myo-inositol from D-glucose 6-phosphate
Step 1 of 2: inositol-3-phosphate synthase (EC 5.5.1.4). Genes: A4X13_0g3639 (A0A177TV21)
  D-glucose 6-phosphate = 1D-myo-inositol 3-phosphate [RHEA:10716]
Step 2 of 2: inositol-phosphate phosphatase (EC 3.1.3.25). Genes: A4X13_0g8192 (A0A177T394)
  a myo-inositol phosphate + H2O = myo-inositol + phosphate [RHEA:24056]
